MapMan bin: Nucleotide metabolism > purines > catabolism
Species: Durio zibethinus
Database: MapMan bin assignment (PLAZA 5.0)
Identifier: 6.1.5
Parent bin: Nucleotide metabolism > purines
Child terms with annotated genes: Nucleotide metabolism > purines > catabolism > 5'-nucleotidase (2); Nucleotide metabolism > purines > catabolism > ureidoglycolate amidohydrolase (2); Nucleotide metabolism > purines > catabolism > guanosine deaminase (GSDA) (3); Nucleotide metabolism > purines > catabolism > NSH1-NSH2 nucleoside hydrolase heterodimer (3); Nucleotide metabolism > purines > catabolism > xanthine dehydrogenase (XDH) (1); Nucleotide metabolism > purines > catabolism > urate oxidase (UOX) (1); Nucleotide metabolism > purines > catabolism > S-allantoin synthase (TTL) (1); Nucleotide metabolism > purines > catabolism > allantoinase (1); Nucleotide metabolism > purines > catabolism > allantoate amidohydrolase (AAH) (1); Nucleotide metabolism > purines > catabolism > ureidoglycine aminohydrolase (1)

Nucleotide metabolism > purines > catabolism > 5'-nucleotidase (2):
Duzib116G0196, Duzib093G2094

Nucleotide metabolism > purines > catabolism > ureidoglycolate amidohydrolase (2):
Duzib151G0442 Duzib212G0361

Nucleotide metabolism > purines > catabolism > guanosine deaminase (GSDA) (3):
Duzib128G1423, Duzib177G0154, Duzib177G0906

Nucleotide metabolism > purines > catabolism > NSH1-NSH2 nucleoside hydrolase heterodimer (3):
- Duzib093G1420
- Duzib128G0169
- Duzib093G0276

Nucleotide metabolism > purines > catabolism > xanthine dehydrogenase (XDH) (1):
Duzib170G0402

Nucleotide metabolism > purines > catabolism > urate oxidase (UOX) (1):
Duzib106G1265

Nucleotide metabolism > purines > catabolism > S-allantoin synthase (TTL) (1):
Duzib128G0100

Nucleotide metabolism > purines > catabolism > allantoinase (1):
- Duzib192G0381

Nucleotide metabolism > purines > catabolism > allantoate amidohydrolase (AAH) (1):
- Duzib132G0434

Nucleotide metabolism > purines > catabolism > ureidoglycine aminohydrolase (1):
Duzib084G0008
